MapMan bin: Protein homeostasis > ubiquitin-proteasome system > ubiquitin-fold protein conjugation > SUMO conjugation (sumoylation) > SUMO activating E1 heterodimer > small component SAE1
Species: Miscanthus sinensis
Database: MapMan bin assignment (PLAZA 5.0)
Identifier: 19.2.2.2.2.1
Parent bin: Protein homeostasis > ubiquitin-proteasome system > ubiquitin-fold protein conjugation > SUMO conjugation (sumoylation) > SUMO activating E1 heterodimer

Genes assigned to this bin (2):
- Misin10G089300
- Misin09G127000
